# Vancomycin resistance - Glaciecola sp. 4H-3-7+YE-5
KEGG pathway gag01502
Organism: Glaciecola sp. 4H-3-7+YE-5 (Prokaryotes > Bacteria > other Gammaproteobacteria > Glaciecola)
Genes are placed on KEGG's reference pathway by orthology. The organism may not use every step.
Class: Human Diseases > Drug resistance: antimicrobial

Genes:
Glaag_0847: D-alanine/D-alanine ligase [K01921; EC 6.3.2.4]
Glaag_0265: alanine racemase [K01775; EC 5.1.1.1]
Glaag_0841: UDP-N-acetylmuramoylalanyl-D-glutamyl-2,6-diaminopimelate/D-alanyl-D-alanyl ligase [K01929; EC 6.3.2.10]
Glaag_0842: phospho-N-acetylmuramoyl-pentapeptide-transferase [K01000; EC 2.7.8.13]
Glaag_0845: UDP-N-acetylglucosamine--N-acetylmuramyl-(pentapeptide) pyrophosphoryl-undecaprenol N-acetylglucosamine transferase [K02563; EC 2.4.1.227]
